MapMan bin: External stimuli response > temperature > sensing and signalling
Species: Salvia bowleyana
Database: MapMan bin assignment (PLAZA 5.0)
Identifier: 26.4.1
Parent bin: External stimuli response > temperature
Child terms with annotated genes: External stimuli response > temperature > sensing and signalling > temperature sensor protein (CNGC2) (1); External stimuli response > temperature > sensing and signalling > transcriptional coactivator (HEMERA) (1)

External stimuli response > temperature > sensing and signalling > temperature sensor protein (CNGC2) (1):
SalBow1G1307

External stimuli response > temperature > sensing and signalling > transcriptional coactivator (HEMERA) (1):
- SalBow8G1809
